L-valine biosynthesis in Arenibacter troitsensis

Class: Amino-acid biosynthesis. Proteins placed by automatic annotation (unreviewed entries).

Sub-pathway: L-valine from pyruvate
Step 1 of 4: acetolactate synthase (EC 2.2.1.6). Genes: SAMN03080602_01479 (A0A1X7J832), SAMN03080602_01480 (A0A1X7J8M6)
  2 pyruvate + H(+) = (2S)-2-acetolactate + CO2 [RHEA:25249]
Step 2 of 4: ketol-acid reductoisomerase (NADP(+)) (EC 1.1.1.86); ketol-acid reductoisomerase [NAD(P)(+)] (EC 1.1.1.383). Genes: ilvC (SAMN03080602_01481, A0A1X7J7S6)
  (2R)-2,3-dihydroxy-3-methylbutanoate + NADP(+) = (2S)-2-acetolactate + NADPH + H(+) [RHEA:22068]
  (2R,3R)-2,3-dihydroxy-3-methylpentanoate + NADP(+) = (S)-2-ethyl-2-hydroxy-3-oxobutanoate + NADPH + H(+) [RHEA:13493]
Step 3 of 4: dihydroxy-acid dehydratase (EC 4.2.1.9). Genes: ilvD (SAMN03080602_01478, A0A1X7J9Q8)
  (2R,3R)-2,3-dihydroxy-3-methylpentanoate = (S)-3-methyl-2-oxopentanoate + H2O [RHEA:27694]
  (2R)-2,3-dihydroxy-3-methylbutanoate = 3-methyl-2-oxobutanoate + H2O [RHEA:24809]
Step 4 of 4: branched-chain-amino-acid transaminase (EC 2.6.1.42). Genes: SAMN03080602_04104 (A0A1X7LCM2)
  L-isoleucine + 2-oxoglutarate = (S)-3-methyl-2-oxopentanoate + L-glutamate [RHEA:24801]
  L-valine + 2-oxoglutarate = 3-methyl-2-oxobutanoate + L-glutamate [RHEA:24813]
  L-leucine + 2-oxoglutarate = 4-methyl-2-oxopentanoate + L-glutamate [RHEA:18321]
